L-leucine biosynthesis in Pyrobaculum ferrireducens

Class: Amino-acid biosynthesis. Proteins placed by automatic annotation (unreviewed entries).

Sub-pathway: L-leucine from 3-methyl-2-oxobutanoate
Step 2 of 4: 3-isopropylmalate dehydratase (EC 4.2.1.33). Genes: leuC (P186_0223, G7VF68)
  (2R,3S)-3-isopropylmalate = (2S)-2-isopropylmalate [RHEA:32287]
Step 4 of 4: branched-chain-amino-acid transaminase (EC 2.6.1.42). Genes: ilvE (P186_1313, G7VDF7)
  L-isoleucine + 2-oxoglutarate = (S)-3-methyl-2-oxopentanoate + L-glutamate [RHEA:24801]
  L-leucine + 2-oxoglutarate = 4-methyl-2-oxopentanoate + L-glutamate [RHEA:18321]
  L-valine + 2-oxoglutarate = 3-methyl-2-oxobutanoate + L-glutamate [RHEA:24813]
